A KEGG organism pathway
Organism: Tachyglossus aculeatus (Australian echidna) (Eukaryotes > Animals > Mammals > Monotremata)
Derived from the reference map by orthology, which does not show that the pathway is active here.
Only part of this genome's gene assignments is listed here.

Reactions:
- OPC8-CoA => trans-2-Enoyl-OPC8-CoA. OPC8-CoA + FAD <=> trans-2-Enoyl-OPC8-CoA + FADH2 (R07888, EC 1.3.3.6). Catalysed by acyl-CoA oxidase: ACOX1 (119922073), ACOX3 (119927255).
- 3-Oxo-OPC8-CoA => OPC6-CoA. OPC6-CoA + Acetyl-CoA <=> CoA + 3-Oxo-OPC8-CoA (R07891, EC 2.3.1.16). Catalysed by acetyl-CoA acyltransferase 1: ACAA1 (119936111).
- OPC6-CoA => trans-2-Enoyl-OPC6-CoA. OPC6-CoA + FAD <=> trans-2-Enoyl-OPC6-CoA + FADH2 (R07892, EC 1.3.3.6). Catalysed by acyl-CoA oxidase: ACOX1, ACOX3.
- 3-Oxo-OPC6-CoA => OPC4-CoA. OPC4-CoA + Acetyl-CoA <=> CoA + 3-Oxo-OPC6-CoA (R07895, EC 2.3.1.16). Catalysed by acetyl-CoA acyltransferase 1: ACAA1.
- OPC4-CoA => trans-2-Enoyl-OPC4-CoA. OPC4-CoA + FAD <=> trans-2-Enoyl-OPC4-CoA + FADH2 (R07896, EC 1.3.3.6). Catalysed by acyl-CoA oxidase: ACOX1, ACOX3.
- 3-Oxo-OPC4-CoA => (+)-7-Isojasmonic acid CoA. (+)-7-Isojasmonic acid CoA + Acetyl-CoA <=> CoA + 3-Oxo-OPC4-CoA (R07899, EC 2.3.1.16). Catalysed by acetyl-CoA acyltransferase 1: ACAA1.
- (9Z,12Z,15Z)-Octadecatrienoic acid => Stearidonic acid. (9Z,12Z,15Z)-Octadecatrienoic acid + Reduced acceptor + Oxygen <=> Stearidonic acid + Acceptor + 2 H2O (R07861, EC 1.14.19.-). Catalysed by acyl-CoA 6-desaturase (Delta-6 desaturase): FADS2 (119943637).
- Phosphatidylcholine => (9Z,12Z,15Z)-Octadecatrienoic acid. Phosphatidylcholine + H2O <=> 1-Acyl-sn-glycero-3-phosphocholine + (9Z,12Z,15Z)-Octadecatrienoic acid (R07859, EC 3.1.1.4). Catalysed by phospholipase B1, membrane-associated: PLB1 (119932044); cytosolic phospholipase A2: PLA2G4F (119920853), PLA2G4D (119920854), PLA2G4E (119920855), 119920908, PLA2G4A (119938570), PLA2G4C (119945983); calcium-independent phospholipase A2: PLA2G6 (119936766); HRAS-like suppressor 3: 119943410.
- Phosphatidylcholine => (9Z,12Z,15Z)-Octadecatrienoic acid. Phosphatidylcholine + H2O <=> 2-Acyl-sn-glycero-3-phosphocholine + (9Z,12Z,15Z)-Octadecatrienoic acid (R07860, EC 3.1.1.32). Catalysed by HRAS-like suppressor 3: 119943410.

The pathway described above: alpha-Linolenic acid metabolism - Tachyglossus aculeatus (Australian echidna)
KEGG pathway tacu00592
Class: Metabolism > Lipid metabolism
